Protoheme biosynthesis in Actinoplanes regularis

Class: Porphyrin-containing compound metabolism. Proteins placed by automatic annotation (unreviewed entries).

Member: coproporphyrinogen III oxidase (coproporphyrin-forming) (EC 1.3.3.15). Genes: SAMN06264365_101293 (A0A238UZ77)
  coproporphyrinogen III + 3 O2 = coproporphyrin III + 3 H2O2 [RHEA:43436]
Member: coproporphyrin ferrochelatase (EC 4.99.1.9). Genes: cpfC (SAMN06264365_102347, A0A238WAN4)
  Fe-coproporphyrin III + 2 H(+) = coproporphyrin III + Fe(2+) [RHEA:49572]
